Thiamine diphosphate biosynthesis in Bordetella genomosp. 5

Class: Cofactor biosynthesis. Proteins placed by automatic annotation (unreviewed entries).

Sub-pathway: thiamine phosphate from 4-amino-2-methyl-5-diphosphomethylpyrimidine and 4-methyl-5-(2-phosphoethyl)-thiazole
Step 1 of 1: thiamine phosphate synthase (EC 2.5.1.3). Genes: thiE (CAL25_03645, A0A261U2M4)
  2-[(2R,5Z)-2-carboxy-4-methylthiazol-5(2H)-ylidene]ethyl phosphate + 4-amino-2-methyl-5-(diphosphooxymethyl)pyrimidine + 2 H(+) = thiamine phosphate + CO2 + diphosphate [RHEA:47844]
  4-methyl-5-(2-phosphooxyethyl)-thiazole + 4-amino-2-methyl-5-(diphosphooxymethyl)pyrimidine + H(+) = thiamine phosphate + diphosphate [RHEA:22328]
  2-(2-carboxy-4-methylthiazol-5-yl)ethyl phosphate + 4-amino-2-methyl-5-(diphosphooxymethyl)pyrimidine + 2 H(+) = thiamine phosphate + CO2 + diphosphate [RHEA:47848]

Sub-pathway: thiamine diphosphate from thiamine phosphate
Step 1 of 1: thiamine-phosphate kinase (EC 2.7.4.16). Genes: thiL (CAL25_14940, A0A261TH20)
  thiamine phosphate + ATP = thiamine diphosphate + ADP [RHEA:15913]

Not placed at a step:
Member: phosphomethylpyrimidine synthase (EC 4.1.99.17). Genes: thiC (CAL25_23790, A0A261SZD6)
  5-amino-1-(5-phospho-beta-D-ribosyl)imidazole + S-adenosyl-L-methionine = 4-amino-2-methyl-5-(phosphooxymethyl)pyrimidine + CO + 5'-deoxyadenosine + formate + L-methionine + 3 H(+) [RHEA:24840]
Member: thiazole synthase (EC 2.8.1.10). Genes: thiG (CAL25_03355, A0A261U0G5)
  [ThiS sulfur-carrier protein]-C-terminal-Gly-aminoethanethioate + 2-iminoacetate + 1-deoxy-D-xylulose 5-phosphate = [ThiS sulfur-carrier protein]-C-terminal Gly-Gly + 2-[(2R,5Z)-2-carboxy-4-methylthiazol-5(2H)-ylidene]ethyl phosphate + 2 H2O + H(+) [RHEA:26297]
Other members. Genes: CAL25_03650 (A0A261U169), CAL25_03350 (A0A261U1D5)
